Tyrosine, Tryptophan, and Phenylalanine Metabolism in Paenibacillus assamensis DSM 18201
Subsystem of EMBL GEMs Paenibacillus assamensis DSM 18201, a genome-scale metabolic model of Paenibacillus assamensis DSM 18201. It holds 20 reactions and 31 genes.
The model file names no subsystems; reactions are grouped by the subsystem or pathway that their identifiers have in BiGG, VMH, KEGG or MetaCyc, so a group may be only a fragment of its pathway.

- D-Erythrose 4-phosphate + H2O + Phosphoenolpyruvate → 2-Dehydro-3-deoxy-D-arabino-heptonate 7-phosphate + Phosphate in the cytosol. 3-deoxy-D-arabino-heptulosonate 7-phosphate synthetase (EC 2.5.1.54), encoded by WP_028593007.1.
- 2-Dehydro-3-deoxy-D-arabino-heptonate 7-phosphate → 3-Dehydroquinate + Phosphate in the cytosol. 3-dehydroquinate synthase (EC 4.2.3.4), encoded by WP_028593537.1.
- 3-Dehydroquinate → 3-Dehydroshikimate + H2O in the cytosol. 3-dehydroquinate dehydratase, irreversible (EC 4.2.1.10), encoded by WP_028596112.1.
- 3-Dehydroshikimate + H+ + NADPH ⇌ NADP+ + Shikimate in the cytosol. Shikimate dehydrogenase (EC 1.1.1.282), encoded by WP_051217519.1.
- ATP + Shikimate → ADP + H+ + Shikimate 5-phosphate in the cytosol. Shikimate kinase (EC 2.7.1.71), encoded by WP_051217549.1.
- Phosphoenolpyruvate + Shikimate 5-phosphate ⇌ 5-O-(1-Carboxyvinyl)-3-phosphoshikimate + Phosphate in the cytosol. 3-phosphoshikimate 1-carboxyvinyltransferase (EC 2.5.1.19), encoded by WP_028595770.1.
- 5-O-(1-Carboxyvinyl)-3-phosphoshikimate → Chorismate + Phosphate in the cytosol. Chorismate synthase (EC 4.2.3.5), encoded by WP_028593536.1.
- Chorismate + L-Glutamine → Anthranilate + L-Glutamate + H+ + Pyruvate in the cytosol. Anthranilate synthase (EC 4.1.3.27), encoded by WP_028595175.1 or WP_051217342.1 or (WP_028595175.1 and WP_051217342.1).
- Anthranilate + 5-Phospho-alpha-D-ribose 1-diphosphate → Diphosphate + N-(5-Phospho-D-ribosyl)anthranilate in the cytosol. Anthranilate phosphoribosyltransferase (EC 2.4.2.18), encoded by WP_028593539.1 or WP_028595175.1 or WP_051217342.1.
- N-(5-Phospho-D-ribosyl)anthranilate → 1-(2-Carboxyphenylamino)-1-deoxy-D-ribulose 5-phosphate in the cytosol. Phosphoribosylanthranilate isomerase (irreversible) (EC 5.3.1.24), encoded by WP_028595991.1 or WP_036604508.1.
- 1-(2-Carboxyphenylamino)-1-deoxy-D-ribulose 5-phosphate + H+ → C'-(3-Indolyl)-glycerol 3-phosphate + CO2 + H2O in the cytosol. Indole-3-glycerol-phosphate synthase (EC 4.1.1.48), encoded by WP_028593540.1 or WP_028595994.1.
- C'-(3-Indolyl)-glycerol 3-phosphate + L-Serine → Glyceraldehyde 3-phosphate + H2O + L-Tryptophan in the cytosol. Tryptophan synthase (indoleglycerol phosphate) (EC 4.2.1.20), encoded by (WP_028593541.1 and WP_028593542.1) or (WP_028593541.1 and WP_028595992.1).
- C'-(3-Indolyl)-glycerol 3-phosphate → Glyceraldehyde 3-phosphate + Indole in the cytosol. Tryptophan synthase (indoleglycerol phosphate) (EC 4.2.1.20), encoded by WP_028593542.1.
- Indole + L-Serine → H2O + L-Tryptophan in the cytosol. Tryptophan synthase (indole) (EC 4.2.1.20), encoded by WP_028593541.1 or WP_028595993.1.
- 2-Oxoglutarate + L-Phenylalanine ⇌ L-Glutamate + Phenylpyruvate in the cytosol. Phenylalanine transaminase (EC 2.6.1.9), encoded by WP_028593028.1 or WP_028593384.1 or WP_028593543.1 or WP_028593945.1 or WP_028594360.1 or WP_028594374.1 or WP_028595801.1 or WP_051217171.1 or WP_084508963.1.
- 2-Oxoglutarate + L-Tyrosine ⇌ 3-(4-Hydroxyphenyl)pyruvate + L-Glutamate in the cytosol. Tyrosine transaminase (EC 2.6.1.1, 2.6.1.5, 2.6.1.57), encoded by WP_028593028.1 or WP_028593384.1 or WP_028593543.1 or WP_028593945.1 or WP_028594374.1 or WP_028595801.1 or WP_051217171.1 or WP_084508963.1.
- CoA + Phenylpyruvate + Ferredoxin (oxidized form 4:2) ⇌ CO2 + H+ + Phenylacetyl-CoA + Ferredoxin (reduced form 4:2) in the cytosol. Indolepyruvate ferredoxin oxidoreductase (phenylpyvurate), no gene assigned.
- Chorismate → Prephenate in the cytosol. Chorismate mutase (EC 5.4.99.5), encoded by WP_028593007.1 or WP_028593538.1 or WP_028595260.1.
- NAD+ + Prephenate → 3-(4-Hydroxyphenyl)pyruvate + CO2 + NADH in the cytosol. Prephenate dehydrogenase (EC 1.3.1.12), encoded by WP_028593544.1.
- H+ + Prephenate → CO2 + H2O + Phenylpyruvate in the cytosol. Prephenate dehydratase (EC 4.2.1.91), encoded by WP_051217454.1.